Glycine biosynthesis in Catenovulum maritimum

Class: Amino-acid biosynthesis. Proteins placed by automatic annotation (unreviewed entries).

Sub-pathway: glycine from L-serine
Step 1 of 1: glycine hydroxymethyltransferase (EC 2.1.2.1). Genes: glyA (XM47_10675, A0A0J8GV57)
  (6R)-5,10-methylene-5,6,7,8-tetrahydrofolate + glycine + H2O = (6S)-5,6,7,8-tetrahydrofolate + L-serine [RHEA:15481]
